A KEGG organism pathway
Organism: Littorina saxatilis (Eukaryotes > Animals > other Protostomes > Mollusks)
Projected from a reference pathway through KEGG orthologs, so not all of it need apply to this organism.
Only part of this genome's gene assignments is listed here.

Reaction sequence 1 (genes listed for only part of it):
Step 1: 4-Hydroxybenzoate + all-trans-Polyprenyl diphosphate => 4-Hydroxy-3-polyprenylbenzoate. Reaction R05000.
Step 2: 4-Hydroxy-3-polyprenylbenzoate => 3,4-Dihydroxy-5-polyprenylbenzoate. 4-Hydroxy-3-polyprenylbenzoate + 2 Reduced [2Fe-2S] ferredoxin + Oxygen + 2 H+ <=> 3,4-Dihydroxy-5-polyprenylbenzoate + 2 Oxidized [2Fe-2S] ferredoxin + H2O (R08770, EC 1.14.15.45). Catalysed by 4-hydroxy-3-polyprenylbenzoate 5-hydroxylase / 2-methoxy-6-polyprenylphenol 4-hydroxylase: 138952447.
Step 3: 3,4-Dihydroxy-5-polyprenylbenzoate => 3-Methoxy-4-hydroxy-5-polyprenylbenzoate. 3,4-Dihydroxy-5-polyprenylbenzoate + S-Adenosyl-L-methionine <=> 3-Methoxy-4-hydroxy-5-polyprenylbenzoate + S-Adenosyl-L-homocysteine (R08771, EC 2.1.1.114). Catalysed by polyprenyldihydroxybenzoate methyltransferase / 3-demethylubiquinol 3-O-methyltransferase: 138962301.
Step 4: 3-Methoxy-4-hydroxy-5-polyprenylbenzoate => 2-Polyprenyl-6-methoxyphenol. 3-Methoxy-4-hydroxy-5-polyprenylbenzoate <=> 2-Polyprenyl-6-methoxyphenol + CO2 (R08772, EC 4.1.1.130). Catalysed by 4-hydroxy-3-methoxy-5-polyprenylbenzoate decarboxylase: 138948624.
Step 5: 2-Polyprenyl-6-methoxyphenol => 2-Methoxy-6-all-trans-polyprenyl-1,4-benzoquinol. 2-Polyprenyl-6-methoxyphenol + 2 Reduced [2Fe-2S] ferredoxin + Oxygen + 2 H+ <=> 2-Methoxy-6-all-trans-polyprenyl-1,4-benzoquinol + 2 Oxidized [2Fe-2S] ferredoxin + H2O (R13426, EC 1.14.15.46). Catalysed by 4-hydroxy-3-polyprenylbenzoate 5-hydroxylase / 2-methoxy-6-polyprenylphenol 4-hydroxylase: 138952447.
Step 6: 2-Methoxy-6-all-trans-polyprenyl-1,4-benzoquinol => 5-Methoxy-2-methyl-3-(all-trans-polyprenyl)benzene-1,4-diol. S-Adenosyl-L-methionine + 2-Methoxy-6-all-trans-polyprenyl-1,4-benzoquinol <=> S-Adenosyl-L-homocysteine + 5-Methoxy-2-methyl-3-(all-trans-polyprenyl)benzene-1,4-diol (R09737, EC 2.1.1.201). Catalysed by 2-methoxy-6-polyprenyl-1,4-benzoquinol methylase: 138976631.
Step 7: 5-Methoxy-2-methyl-3-(all-trans-polyprenyl)benzene-1,4-diol <=> 2-Polyprenyl-3-methyl-6-methoxy-1,4-benzoquinone. Reaction R13456.
Step 8: 2-Polyprenyl-3-methyl-6-methoxy-1,4-benzoquinone => 2-Polyprenyl-3-methyl-5-hydroxy-6-methoxy-1,4-benzoquinone. 2-Polyprenyl-3-methyl-6-methoxy-1,4-benzoquinone + NADH + Oxygen <=> 2-Polyprenyl-3-methyl-5-hydroxy-6-methoxy-1,4-benzoquinone + NAD+ + H2O (R13408, EC 1.14.13.253). Catalysed by 3-demethoxyubiquinone 3-hydroxylase (NADH): 138959479.
Step 9: 2-Polyprenyl-3-methyl-5-hydroxy-6-methoxy-1,4-benzoquinone <=> Ubiquinone. 2-Polyprenyl-3-methyl-5-hydroxy-6-methoxy-1,4-benzoquinone + S-Adenosyl-L-methionine <=> Ubiquinone + S-Adenosyl-L-homocysteine (R08781, EC 2.1.1.64). Catalysed by polyprenyldihydroxybenzoate methyltransferase / 3-demethylubiquinol 3-O-methyltransferase: 138962301.

Further reactions:
  Phylloquinol => Vitamin K1 epoxide. Gla protein + Vitamin K1 epoxide + H2O <=> Gla protein precursor + Phylloquinol + CO2 + Oxygen (R05144, EC 4.1.1.90). Catalysed by vitamin K-dependent gamma-carboxylase: 138959002.
  Menaquinol => 2,3-Epoxymenaquinone. 2,3-Epoxymenaquinone + Gla protein + H2O <=> Menaquinol + Gla protein precursor + CO2 + Oxygen (R09991, EC 4.1.1.90). Catalysed by vitamin K-dependent gamma-carboxylase: 138959002.
  L-Tyrosine => 3-(4-Hydroxyphenyl)pyruvate. L-Tyrosine + 2-Oxoglutarate <=> 3-(4-Hydroxyphenyl)pyruvate + L-Glutamate (R00734, EC 2.6.1.5). Catalysed by tyrosine aminotransferase: 138966659.
  4-Coumarate => p-Coumaroyl-CoA. ATP + 4-Coumarate + CoA <=> AMP + Diphosphate + p-Coumaroyl-CoA (R01616, EC 6.2.1.12). Catalysed by 4-coumarate--CoA ligase: 138950357, 138957512, 138963269.
  2-Hexaprenyl-3-methyl-5-hydroxy-6-methoxy-1,4-benzoquinone => Ubiquinone. 2-Hexaprenyl-3-methyl-5-hydroxy-6-methoxy-1,4-benzoquinone + S-Adenosyl-L-methionine <=> Ubiquinone-6 + S-Adenosyl-L-homocysteine (R02175, EC 2.1.1.64). Catalysed by polyprenyldihydroxybenzoate methyltransferase / 3-demethylubiquinol 3-O-methyltransferase: 138962301.
  S-Adenosyl-L-methionine + 3-Demethylubiquinone-9 <=> S-Adenosyl-L-homocysteine + Ubiquinone-9 (R07235, EC 2.1.1.64). Catalysed by polyprenyldihydroxybenzoate methyltransferase / 3-demethylubiquinol 3-O-methyltransferase: 138962301.
  2-Polyprenyl-6-methoxyphenol + Oxygen <=> 2-Polyprenyl-6-methoxy-1,4-benzoquinone + H2O (R08773, EC 1.14.13.-). Catalysed by 4-hydroxy-3-polyprenylbenzoate 5-hydroxylase / 2-methoxy-6-polyprenylphenol 4-hydroxylase: 138952447.
  2-Polyprenyl-6-methoxy-1,4-benzoquinone + S-Adenosyl-L-methionine <=> 2-Polyprenyl-3-methyl-6-methoxy-1,4-benzoquinone + S-Adenosyl-L-homocysteine (R08774). Catalysed by 2-methoxy-6-polyprenyl-1,4-benzoquinol methylase: 138976631.

Name of this pathway: Ubiquinone and other terpenoid-quinone biosynthesis - Littorina saxatilis
KEGG pathway lsax00130
Class: Metabolism > Metabolism of cofactors and vitamins

Ubiquinone (UQ), also called coenzyme Q, and plastoquinone (PQ) are electron carriers in oxidative phosphorylation and photosynthesis, respectively. The quinoid nucleus of ubiquinone is derived from the shikimate pathway; 4-hydroxybenzoate is directly formed from chorismate in bacteria, while it can be formed from either chorismate or tyrosine in yeast. The following biosynthesis of terpenoid moiety involves reactions of prenylation, decarboxylation, and three hydroxylations alternating with three methylations. The order of these reactions are somewhat different between bacteria and yeast. Phylloquinone (vitamin K1), menaquinone (vitamin K2), and tocopherol (vitamin E) are fat-soluble vitamins. Phylloquinone is a compound present in all photosynthetic plants serving as a cofactor for photosystem I-mediated electron transport. Menaquinone is an obligatory component of the electron-transfer pathway in bacteria.

Modules complete in this genome:
  Ubiquinone biosynthesis, eukaryotes, 4-hydroxybenzoate + polyprenyl-PP => ubiquinone (M00128)
